One subsystem of 1031753.3 (emmamglass/ProbioticsAndWomensHealth), a genome-scale metabolic model of Campylobacter lanienae NCTC 13004: 14 reactions and 15 genes.
The model file names no subsystems; reactions are grouped by the subsystem or pathway that their identifiers have in BiGG, VMH, KEGG or MetaCyc, so a group may be only a fragment of its pathway.
Gene identifiers with a prefix, such as fpra:CG447_11805, appear to be sequence matches in KEGG and can belong to other species.

reaction | equation | compartment | EC | gene rule | PMID
S-Adenosyl-L-Methionine:Cobalt-Precorrin-5B (C1)-Methyltransferase | Cobalt-precorrin 5B + S-Adenosyl-L-methionine <-> Cobalt-precorrin 6 + S-Adenosyl-homocysteine + H+ | cytosol | 2.1.1.195 | fpra:CG447_11805 or pth:PTH_0951 | -
FCLT | Protoporphyrin + Fe2+ <-> Heme + 2 H+ | cytosol | 4.99.1.1 | clx:CLAN_1110 | -
alpha-ribazole 5-phosphate phosphatase | alpha-Ribazole 5'-phosphate + H2O -> alpha-Ribazole + Phosphate | cytosol | 3.1.3.73 | kre:GWK63_00375 | -
Anaerobic Cobalt Chelatase | Co2+ + Sirohydrochlorin <-> Cobalt-precorrin 2 + 2 H+ | cytosol | 4.99.1.3 | kal:KALB_1452 | -
3-vinylbacteriochlorophyllide-a:ferredoxin oxidoreductase | Chlorophyllide + 2 H+ + Reducedferredoxin <-> 2-deacetyl-2-vinyl bacteriochlorophyllide a + Oxidizedferredoxin | cytosol | - | bro:BRAD285_5781 | -
3-hydroxyethylbacteriochlorophyllide-a:ferredoxin oxidoreductase | 2-devinyl-2-hydroxyethylchlorophyllide a + 2 H+ + Reducedferredoxin <-> 3-Hydroxyethylbacteriochlorophyllide a + Oxidizedferredoxin | cytosol | - | bro:BRAD285_5781 | -
adenosylcobyric acid synthase (glutamine-hydrolysing) | Adenosyl cobyrinate diamide + 4 H2O + 4 ATP + 4 L-Glutamine <-> Adenosylcobyric acid + 4 ADP + 4 Phosphate + 4 L-Glutamate + 4 H+ | cytosol | 6.3.5.10 | dvn:HQ394_03735 | -
(S)-4-Amino-5-oxopentanoate 4,5-aminomutase | L-Glutamate1-semialdehyde <-> 5-Aminolevulinate | cytosol | 5.4.3.8 | clx:CLAN_0943 | -
5-Aminolevulinate hydro-lyase(adding 5-aminolevulinate and | 2 5-Aminolevulinate -> 2 H2O + H+ + Porphobilinogen | cytosol | 4.2.1.24 | clx:CLAN_0019 | -
(4-[2-carboxyethyl]-3-[carboxymethyl]pyrrol-2-yl)methyltransferase (hydrolysing) | 4 Porphobilinogen + H2O -> 4 NH3 + Hydroxymethylbilane | cytosol | 2.5.1.61, 4.3.1.8 | clx:CLAN_1021 | -
Hydroxymethylbilane hydro-lyase(cyclizing) | Hydroxymethylbilane <-> UroporphyrinogenIII + H2O | cytosol | 4.2.1.75 | clx:CLAN_0578 | -
Uroporphyrinogen Iii Decarboxylase | 4 H+ + UroporphyrinogenIII -> 4 CO2 + CoproporphyrinogenIII | cytosol | 4.1.1.37 | clx:CLAN_0365 | -
Coproporphyrinogen-Iii:S-Adenosyl-L-Methionine Oxidoreductase(Decarboxylating) | CoproporphyrinogenIII + 2 S-Adenosyl-L-methionine <-> 2 L-Methionine + ProtoporphyrinogenIX + 2 5'-Deoxyadenosine + 2 CO2 | cytosol | 1.3.98.3, 1.3.99.22 | ccoh:SAMEA4530647_0698 or clx:CLAN_0016 or clx:CLAN_0879 | -
RXN-10642 | UroporphyrinogenI + 4 H+ -> CoproporphyrinogenI + 4 CO2 | cytosol | 4.1.1.37 | clx:CLAN_0365 | -

Subsystem: Porphyrin and chlorophyll metabolism